A KEGG organism pathway
Organism: Streptomyces ambofaciens (Prokaryotes > Bacteria > Actinomycetota > Streptomyces)
Projected from a reference pathway through KEGG orthologs, so not all of it need apply to this organism.

## Reaction sequence 1
Step 1: dTDP-4-oxo-6-deoxy-D-glucose => dTDP-3,4-dioxo-2,6-dideoxy-D-glucose. dTDP-4-oxo-6-deoxy-D-glucose <=> dTDP-3,4-dioxo-2,6-dideoxy-D-glucose + H2O (R05518, EC 4.2.1.159). Catalysed by dTDP-4-dehydro-6-deoxy-alpha-D-glucopyranose 2,3-dehydratase: srm19 (SAM23877_5618).
Step 2: dTDP-3,4-dioxo-2,6-dideoxy-D-glucose => dTDP-4-oxo-2,6-dideoxy-D-allose. dTDP-3,4-dioxo-2,6-dideoxy-D-glucose + NADPH + H+ <=> dTDP-4-oxo-2,6-dideoxy-D-allose + NADP+ (R11051, EC 1.1.1.-). Catalysed by NDP-hexose C3-ketoreductase / dTDP-4-oxo-2-deoxy-alpha-D-pentos-2-ene 2,3-reductase: srm32 (SAM23877_5605).
Step 3: dTDP-4-oxo-2,6-dideoxy-D-allose => dTDP-3-methyl-4-oxo-2,6-dideoxy-D-glucose. S-Adenosyl-L-methionine + dTDP-4-oxo-2,6-dideoxy-D-allose <=> S-Adenosyl-L-homocysteine + dTDP-3-methyl-4-oxo-2,6-dideoxy-D-glucose (R08933, EC 2.1.1.-). Catalysed by NDP-4-keto-2,6-dideoxyhexose 3-C-methyltransferase: srm33 (SAM23877_5604).
Step 4: dTDP-3-methyl-4-oxo-2,6-dideoxy-D-glucose <=> dTDP-3-methyl-4-oxo-2,6-dideoxy-L-allose (R08934, EC 5.1.3.-). Catalysed by NDP-hexose 5-epimerase: srm39 (SAM23877_5598).
Step 5: dTDP-3-methyl-4-oxo-2,6-dideoxy-L-allose => dTDP-L-mycarose. dTDP-3-methyl-4-oxo-2,6-dideoxy-L-allose + NADPH + H+ <=> dTDP-L-mycarose + NADP+ (R06436, EC 1.1.1.-). Catalysed by dTDP-4-keto-6-deoxy-L-hexose 4-reductase: srm31 (SAM23877_5606).

## Reaction sequence 2
Step 1: dTDP-4-oxo-6-deoxy-D-glucose <=> dTDP-3-oxo-6-deoxy-D-glucose (R06424, EC 5.3.2.4). Catalysed by TDP-4-oxo-6-deoxy-alpha-D-glucose-3,4-oxoisomerase: srm14 (SAM23877_5623).
Step 2: dTDP-3-oxo-6-deoxy-D-glucose => dTDP-3-amino-3,6-dideoxy-D-glucose. dTDP-3-oxo-6-deoxy-D-glucose + L-Glutamate <=> dTDP-3-amino-3,6-dideoxy-D-glucose + 2-Oxoglutarate (R06423, EC 2.6.1.89). Catalysed by dTDP-3-amino-3,6-dideoxy-alpha-D-glucopyranose transaminase: srm15 (SAM23877_5622).
Step 3: dTDP-3-amino-3,6-dideoxy-D-glucose => dTDP-D-mycaminose. dTDP-3-amino-3,6-dideoxy-D-glucose + 2 S-Adenosyl-L-methionine <=> dTDP-D-mycaminose + 2 S-Adenosyl-L-homocysteine + 2 H+ (R06439, EC 2.1.1.235). Catalysed by dTDP-3-amino-3,6-dideoxy-alpha-D-glucopyranose N,N-dimethyltransferase: srm7 (SAM23877_5630).

## Reaction sequence 3 (genes listed for only part of it)
Step 1: dTDP-4-oxo-6-deoxy-D-glucose => dTDP-3,4-dioxo-2,6-dideoxy-D-glucose. Reaction R05518 (srm19), as in step 1 of reaction sequence 1.
Step 2: dTDP-3,4-dioxo-2,6-dideoxy-D-glucose => dTDP-4-oxo-2,6-dideoxy-D-glucose. dTDP-3,4-dioxo-2,6-dideoxy-D-glucose + NADPH + H+ <=> dTDP-4-oxo-2,6-dideoxy-D-glucose + NADP+ (R05526, EC 1.1.1.384). Catalysed by dTDP-3,4-didehydro-2,6-dideoxy-alpha-D-glucose 3-reductase: srm27 (SAM23877_5610).
Step 3: dTDP-4-oxo-2,6-dideoxy-D-glucose => dTDP-4-oxo-2,3,6-trideoxy-D-glucose. dTDP-4-oxo-2,6-dideoxy-D-glucose + Reduced ferredoxin + H+ <=> dTDP-4-oxo-2,3,6-trideoxy-D-glucose + H2O + Oxidized ferredoxin (R08930, EC 4.2.1.164). Catalysed by dTDP-4-dehydro-2,6-dideoxy-D-glucose 3-dehydratase: srm24 (SAM23877_5613).
Step 4: dTDP-4-oxo-2,3,6-trideoxy-D-glucose => dTDP-4-amino-2,3,4,6-tetradeoxy-D-glucose. dTDP-4-oxo-2,3,6-trideoxy-D-glucose + L-Glutamate <=> dTDP-4-amino-2,3,4,6-tetradeoxy-D-glucose + 2-Oxoglutarate (R08931, EC 2.6.1.110). Catalysed by dTDP-4-dehydro-2,3,6-trideoxy-D-glucose 4-aminotransferase: srm20 (SAM23877_5617).
Step 5: dTDP-4-amino-2,3,4,6-tetradeoxy-D-glucose => dTDP-D-forosamine. Reaction R08932. No gene is listed for this step.

## Reaction sequence 4 (genes listed for only part of it)
Step 1: D-Glucose 1-phosphate => dTDP-glucose. dTTP + D-Glucose 1-phosphate <=> Diphosphate + dTDP-glucose (R02328, EC 2.7.7.24). Catalysed by glucose-1-phosphate thymidylyltransferase: SAM23877_7104, srm16 (SAM23877_5621).
Step 2: dTDP-glucose => dTDP-4-oxo-6-deoxy-D-glucose. dTDP-glucose <=> dTDP-4-oxo-6-deoxy-D-glucose + H2O (R06513, EC 4.2.1.46). Catalysed by dTDP-glucose 4,6-dehydratase: SAM23877_0837, SAM23877_5910, strE (SAM23877_6780), SAM23877_7105, srm17 (SAM23877_5620).
Step 3: dTDP-4-oxo-6-deoxy-D-glucose => dTDP-4-dehydro-beta-L-rhamnose. Reaction R06514. No gene is listed for this step.
Step 4: dTDP-4-dehydro-beta-L-rhamnose => dTDP-L-rhamnose. Reaction R02777. No gene is listed for this step.

## Further reactions
* dTDP-3,4-dioxo-2,6-dideoxy-D-glucose => dTDP-3-amino-2,3,6-trideoxy-4-keto-D-glucose. dTDP-3,4-dioxo-2,6-dideoxy-D-glucose + L-Glutamate <=> dTDP-3-amino-2,3,6-trideoxy-4-keto-D-glucose + 2-Oxoglutarate (R06631, EC 2.6.1.-). Catalysed by dTDP-3-amino-2,3,6-trideoxy-4-keto-D-glucose/dTDP-3-amino-3,4,6-trideoxy-alpha-D-glucose/dTDP-2,6-dideoxy-D-kanosamine transaminase: SAM23877_7111.
* dTDP-3-oxo-4,6-dideoxy-D-glucose => dTDP-3-amino-3,4,6-trideoxy-D-glucose. dTDP-3-oxo-4,6-dideoxy-D-glucose + L-Glutamate <=> dTDP-3-amino-3,4,6-trideoxy-D-glucose + 2-Oxoglutarate (R06426, EC 2.6.1.106). Catalysed by dTDP-3-amino-2,3,6-trideoxy-4-keto-D-glucose/dTDP-3-amino-3,4,6-trideoxy-alpha-D-glucose/dTDP-2,6-dideoxy-D-kanosamine transaminase: SAM23877_7111.
* dTDP-3-oxo-2,6-dideoxy-D-glucose <=> dTDP-2,6-dideoxy-D-kanosamine (R08928). Catalysed by dTDP-3-amino-2,3,6-trideoxy-4-keto-D-glucose/dTDP-3-amino-3,4,6-trideoxy-alpha-D-glucose/dTDP-2,6-dideoxy-D-kanosamine transaminase: SAM23877_7111.
* dTDP-4-oxo-2-deoxy-alpha-D-pentos-2-ene => dTDP-4-oxo-2-deoxy-beta-L-xylose. dTDP-4-oxo-2-deoxy-alpha-D-pentos-2-ene + NADPH + H+ <=> dTDP-4-oxo-2-deoxy-beta-L-xylose + NADP+ (R11474, EC 1.1.1.-). Catalysed by NDP-hexose C3-ketoreductase / dTDP-4-oxo-2-deoxy-alpha-D-pentos-2-ene 2,3-reductase: srm32.
* dTDP-6-deoxy-beta-L-talose <=> dTDP-L-rhamnose (R10279, EC 5.1.3.25). Catalysed by dTDP-L-rhamnose 4-epimerase: SAM23877_3906.

This pathway is Polyketide sugar unit biosynthesis - Streptomyces ambofaciens.
KEGG pathway samb00523
Class: Metabolism > Metabolism of terpenoids and polyketides

## Modules complete in this genome
* dTDP-D-mycaminose biosynthesis (M00796)
* dTDP-L-mycarose biosynthesis (M00798)
